N(7)-methylguanine-tRNA biosynthesis in Bartonella koehlerae C-29

Class: tRNA modification. Proteins placed by automatic annotation (unreviewed entries).

Member: tRNA (guanine(46)-N(7))-methyltransferase (EC 2.1.1.33). Genes: trmB (O9A_00512, A0A067W7H1)
  guanosine(46) in tRNA + S-adenosyl-L-methionine = N(7)-methylguanosine(46) in tRNA + S-adenosyl-L-homocysteine [RHEA:42708]
